MapMan bin: RNA processing > ribonuclease activities > RNA-dependent RNase P complex
Species: Oryza sativa ssp. japonica
Database: MapMan bin assignment (PLAZA 5.0)
Identifier: 16.6.3
Parent bin: RNA processing > ribonuclease activities
Child terms with annotated genes: RNA processing > ribonuclease activities > RNA-dependent RNase P complex > component POP1 (2); RNA processing > ribonuclease activities > RNA-dependent RNase P complex > component RPP30/POP2 (1); RNA processing > ribonuclease activities > RNA-dependent RNase P complex > component RPP38/POP3 (1); RNA processing > ribonuclease activities > RNA-dependent RNase P complex > component RPP29/POP4 (1); RNA processing > ribonuclease activities > RNA-dependent RNase P complex > component RPP14/POP5 (2); RNA processing > ribonuclease activities > RNA-dependent RNase P complex > component RPP25/POP6 or RPP20/POP7 (5); RNA processing > ribonuclease activities > RNA-dependent RNase P complex > component RPP21 (2)

RNA processing > ribonuclease activities > RNA-dependent RNase P complex > component POP1 (2):
Os11g0677425, LOC4351115

RNA processing > ribonuclease activities > RNA-dependent RNase P complex > component RPP30/POP2 (1):
- LOC4351650 (protein GAMETOPHYTE DEFECTIVE 1)

RNA processing > ribonuclease activities > RNA-dependent RNase P complex > component RPP38/POP3 (1):
- LOC4344032 (uncharacterized LOC4344032)

RNA processing > ribonuclease activities > RNA-dependent RNase P complex > component RPP29/POP4 (1):
- LOC4339079 (ribonuclease MRP protein subunit POP4)

RNA processing > ribonuclease activities > RNA-dependent RNase P complex > component RPP14/POP5 (2):
LOC4338260 LOC4335406

RNA processing > ribonuclease activities > RNA-dependent RNase P complex > component RPP25/POP6 or RPP20/POP7 (5):
LOC4331735, LOC4334023, LOC4347736, LOC4349880, LOC9269193

RNA processing > ribonuclease activities > RNA-dependent RNase P complex > component RPP21 (2):
LOC4326867, LOC4327796
